Nutrient uptake > nitrogen assimilation > nitrate uptake system > nitrate-CPK-NLP signalling network
Eragrostis curvula, MapMan bin assignment (PLAZA 5.0)

Identifier: 25.1.2.4
Parent bin: Nutrient uptake > nitrogen assimilation > nitrate uptake system
Child terms with annotated genes: Nutrient uptake > nitrogen assimilation > nitrate uptake system > nitrate-CPK-NLP signalling network > transcription factor (NLP6/7) (2)

Nutrient uptake > nitrogen assimilation > nitrate uptake system > nitrate-CPK-NLP signalling network > transcription factor (NLP6/7) (2):
EJB05_32800 EJB05_34669
